# Lipoic acid metabolism - Agelaius tricolor (tricolored blackbird)
KEGG pathway atrc00785
Organism: Agelaius tricolor (tricolored blackbird) (Eukaryotes > Animals > Birds > Passeriformes)
The steps and any description are KEGG's general ones. This genome's genes are matched to them by orthology.
Only part of this genome's gene assignments is listed here.
Class: Metabolism > Metabolism of cofactors and vitamins

Pyruvate oxidation, pyruvate => acetyl-CoA (module M00307, complete in this genome):
(1) Pyruvate + Thiamin diphosphate => 2-(alpha-Hydroxyethyl)thiamine diphosphate. Pyruvate + Thiamin diphosphate <=> 2-(alpha-Hydroxyethyl)thiamine diphosphate + CO2 (R00014, EC 1.2.4.1). Catalysed by pyruvate dehydrogenase E1 component subunit alpha: PDHA1 (139591632); pyruvate dehydrogenase E1 component subunit beta: PDHB (139595808).
(2) 2-(alpha-Hydroxyethyl)thiamine diphosphate + Enzyme N6-(lipoyl)lysine <=> [Dihydrolipoyllysine-residue acetyltransferase] S-acetyldihydrolipoyllysine + Thiamin diphosphate (R03270, EC 1.2.4.1). Catalysed by pyruvate dehydrogenase E1 component subunit alpha: PDHA1; pyruvate dehydrogenase E1 component subunit beta: PDHB.
(3) [Dihydrolipoyllysine-residue acetyltransferase] S-acetyldihydrolipoyllysine => Acetyl-CoA + Enzyme N6-(dihydrolipoyl)lysine. Acetyl-CoA + Enzyme N6-(dihydrolipoyl)lysine <=> CoA + [Dihydrolipoyllysine-residue acetyltransferase] S-acetyldihydrolipoyllysine (R02569, EC 2.3.1.12). Catalysed by pyruvate dehydrogenase E2 component (dihydrolipoyllysine-residue acetyltransferase): DLAT (139601053).
Alternative to steps 1-3: Pyruvate => Acetyl-CoA. Pyruvate + CoA + NAD+ <=> Acetyl-CoA + CO2 + NADH + H+ (R00209, EC 1.2.1.104). Catalysed by pyruvate dehydrogenase E1 component subunit alpha: PDHA1; pyruvate dehydrogenase E1 component subunit beta: PDHB; dihydrolipoyl dehydrogenase: DLD (139588477); pyruvate dehydrogenase E2 component (dihydrolipoyllysine-residue acetyltransferase): DLAT.
(4) Enzyme N6-(dihydrolipoyl)lysine <=> Enzyme N6-(lipoyl)lysine. Enzyme N6-(dihydrolipoyl)lysine + NAD+ <=> Enzyme N6-(lipoyl)lysine + NADH + H+ (R07618, EC 1.8.1.4). Catalysed by dihydrolipoyl dehydrogenase: DLD.

Glycine cleavage system (module M00621, complete in this genome):
(1) Glycine + Lipoylprotein <=> [Protein]-S8-aminomethyldihydrolipoyllysine + CO2 (R03425, EC 1.4.4.2). Catalysed by glycine cleavage system P protein (glycine dehydrogenase): GLDC (139589039).
(2) [Protein]-S8-aminomethyldihydrolipoyllysine + Tetrahydrofolate <=> Dihydrolipoylprotein + 5,10-Methylenetetrahydrofolate + Ammonia (R04125, EC 2.1.2.10). Catalysed by glycine cleavage system T protein (aminomethyltransferase): AMT (139596024).
(3) Dihydrolipoylprotein <=> Lipoylprotein. Dihydrolipoylprotein + NAD+ <=> Lipoylprotein + NADH + H+ (R03815, EC 1.8.1.4). Catalysed by dihydrolipoyl dehydrogenase: DLD.
(4) From the substrate of step 2: Glycine + Tetrahydrofolate => Ammonia + 5,10-Methylenetetrahydrofolate. Glycine + Tetrahydrofolate + NAD+ <=> 5,10-Methylenetetrahydrofolate + Ammonia + CO2 + NADH + H+ (R01221, EC 1.4.1.27). Catalysed by glycine cleavage system P protein (glycine dehydrogenase): GLDC; dihydrolipoyl dehydrogenase: DLD; glycine cleavage system T protein (aminomethyltransferase): AMT; glycine cleavage system H protein: GCSH (139596434).

Lipoic acid biosynthesis, animals and bacteria, octanoyl-ACP => dihydrolipoyl-H => dihydrolipoyl-E2 (module M00883, complete in this genome):
(1) Octanoyl-[acp] => [Glycine cleavage system H]-N6-octanoyl-L-lysine. Octanoyl-[acp] + Glycine cleavage system H <=> [Glycine cleavage system H]-N6-octanoyl-L-lysine + Acyl-carrier protein (R12428, EC 2.3.1.181). Catalysed by lipoyl(octanoyl) transferase 2: LIPT2 (139585258).
(2) [Glycine cleavage system H]-N6-octanoyl-L-lysine => Dihydrolipoylprotein. [Glycine cleavage system H]-N6-octanoyl-L-lysine + [Fe-S] cluster scaffold protein carrying a [4Fe-4S]2+ cluster + 2 S-Adenosyl-L-methionine + 2 Reduced [2Fe-2S] ferredoxin + 8 H+ <=> Dihydrolipoylprotein + [Fe-S] cluster scaffold protein + 2 Hydrogen sulfide + 4 Fe2+ + 2 L-Methionine + 2 5'-Deoxyadenosine + 2 Oxidized [2Fe-2S] ferredoxin (R12424, EC 2.8.1.8). Catalysed by lipoyl synthase: LIAS (139592513).
(3) Dihydrolipoylprotein => Enzyme N6-(dihydrolipoyl)lysine. Dihydrolipoylprotein + Lipoyl-carrier protein E2 <=> Glycine cleavage system H + Enzyme N6-(dihydrolipoyl)lysine (R12432, EC 2.3.1.204). Catalysed by lipoyltransferase 1: LIPT1 (139591782).

Lipoic acid biosynthesis, plants and bacteria, octanoyl-ACP => dihydrolipoyl-E2/H (module M00881, partly present):
(1) Octanoyl-[acp] => [Lipoyl-carrier protein E2]-N6-octanoyl-L-lysine. Octanoyl-[acp] + Lipoyl-carrier protein E2 <=> [Lipoyl-carrier protein E2]-N6-octanoyl-L-lysine + Acyl-carrier protein (R12427, EC 2.3.1.181). Catalysed by lipoyltransferase 1: LIPT1.
(2) [Lipoyl-carrier protein E2]-N6-octanoyl-L-lysine => Enzyme N6-(dihydrolipoyl)lysine. [Lipoyl-carrier protein E2]-N6-octanoyl-L-lysine + [Fe-S] cluster scaffold protein carrying a [4Fe-4S]2+ cluster + 2 S-Adenosyl-L-methionine + 2 Reduced [2Fe-2S] ferredoxin + 8 H+ <=> Enzyme N6-(dihydrolipoyl)lysine + [Fe-S] cluster scaffold protein + 2 Hydrogen sulfide + 4 Fe2+ + 2 L-Methionine + 2 5'-Deoxyadenosine + 2 Oxidized [2Fe-2S] ferredoxin (R12423, EC 2.8.1.8). Catalysed by lipoyl synthase: LIAS.
(3) From the substrate of step 1: Octanoyl-[acp] => [Glycine cleavage system H]-N6-octanoyl-L-lysine. Reaction R12428 (LIPT2), as in step 1 of module M00883.
(4) [Glycine cleavage system H]-N6-octanoyl-L-lysine => Dihydrolipoylprotein. Reaction R12424 (LIAS), as in step 2 of module M00883.

Further reactions:
Links Enzyme N6-(dihydrolipoyl)lysine + 2-Methylpropanoyl-CoA and [Dihydrolipoyllysine-residue (2-methylpropanoyl)transferase] S-(2-methylpropanoyl)dihydrolipoyllysine. 2-Methylpropanoyl-CoA + Enzyme N6-(dihydrolipoyl)lysine <=> CoA + [Dihydrolipoyllysine-residue (2-methylpropanoyl)transferase] S-(2-methylpropanoyl)dihydrolipoyllysine (R02662, EC 2.3.1.168). Catalysed by 2-oxoisovalerate dehydrogenase E2 component (dihydrolipoyl transacylase): DBT (139594281).
Links Enzyme N6-(dihydrolipoyl)lysine + (S)-2-Methylbutanoyl-CoA and [Dihydrolipoyllysine-residue (2-methylpropanoyl)transferase] S-(2-methylbutanoyl)dihydrolipoyllysine. (S)-2-Methylbutanoyl-CoA + Enzyme N6-(dihydrolipoyl)lysine <=> CoA + [Dihydrolipoyllysine-residue (2-methylpropanoyl)transferase] S-(2-methylbutanoyl)dihydrolipoyllysine (R03174, EC 2.3.1.168). Catalysed by 2-oxoisovalerate dehydrogenase E2 component (dihydrolipoyl transacylase): DBT.
Links Enzyme N6-(dihydrolipoyl)lysine + 3-Methylbutanoyl-CoA and [Dihydrolipoyllysine-residue (2-methylpropanoyl)transferase] S-(3-methylbutanoyl)dihydrolipoyllysine. 3-Methylbutanoyl-CoA + Enzyme N6-(dihydrolipoyl)lysine <=> CoA + [Dihydrolipoyllysine-residue (2-methylpropanoyl)transferase] S-(3-methylbutanoyl)dihydrolipoyllysine (R04097, EC 2.3.1.168). Catalysed by 2-oxoisovalerate dehydrogenase E2 component (dihydrolipoyl transacylase): DBT.
2-Oxoglutarate + Thiamin diphosphate => 3-Carboxy-1-hydroxypropyl-ThPP. 2-Oxoglutarate + Thiamin diphosphate <=> 3-Carboxy-1-hydroxypropyl-ThPP + CO2 (R00621, EC 1.2.4.2). Catalysed by 2-oxoglutarate dehydrogenase E1 component: OGDH (139585179), OGDHL (139595491).
3-Carboxy-1-hydroxypropyl-ThPP + Enzyme N6-(lipoyl)lysine <=> [Dihydrolipoyllysine-residue succinyltransferase] S-succinyldihydrolipoyllysine + Thiamin diphosphate (R03316, EC 1.2.4.2). Catalysed by 2-oxoglutarate dehydrogenase E1 component: OGDH, OGDHL.
Links Thiamin diphosphate + 3-Methyl-2-oxobutanoic acid and 2-Methyl-1-hydroxypropyl-ThPP. 3-Methyl-2-oxobutanoic acid + Thiamin diphosphate <=> 2-Methyl-1-hydroxypropyl-ThPP + CO2 (R07599, EC 1.2.4.4). Catalysed by 2-oxoisovalerate dehydrogenase E1 component subunit alpha: BCKDHA (139585778); 2-oxoisovalerate dehydrogenase E1 component subunit beta: BCKDHB (139598146).
Links 2-Methyl-1-hydroxypropyl-ThPP + Enzyme N6-(lipoyl)lysine and Thiamin diphosphate + [Dihydrolipoyllysine-residue (2-methylpropanoyl)transferase] S-(2-methylpropanoyl)dihydrolipoyllysine. 2-Methyl-1-hydroxypropyl-ThPP + Enzyme N6-(lipoyl)lysine <=> [Dihydrolipoyllysine-residue (2-methylpropanoyl)transferase] S-(2-methylpropanoyl)dihydrolipoyllysine + Thiamin diphosphate (R07600, EC 1.2.4.4). Catalysed by 2-oxoisovalerate dehydrogenase E1 component subunit alpha: BCKDHA; 2-oxoisovalerate dehydrogenase E1 component subunit beta: BCKDHB.
Links Thiamin diphosphate + 4-Methyl-2-oxopentanoate and 3-Methyl-1-hydroxybutyl-ThPP. 4-Methyl-2-oxopentanoate + Thiamin diphosphate <=> 3-Methyl-1-hydroxybutyl-ThPP + CO2 (R07601, EC 1.2.4.4). Catalysed by 2-oxoisovalerate dehydrogenase E1 component subunit alpha: BCKDHA; 2-oxoisovalerate dehydrogenase E1 component subunit beta: BCKDHB.
Links 3-Methyl-1-hydroxybutyl-ThPP + Enzyme N6-(lipoyl)lysine and Thiamin diphosphate + [Dihydrolipoyllysine-residue (2-methylpropanoyl)transferase] S-(3-methylbutanoyl)dihydrolipoyllysine. 3-Methyl-1-hydroxybutyl-ThPP + Enzyme N6-(lipoyl)lysine <=> [Dihydrolipoyllysine-residue (2-methylpropanoyl)transferase] S-(3-methylbutanoyl)dihydrolipoyllysine + Thiamin diphosphate (R07602, EC 1.2.4.4). Catalysed by 2-oxoisovalerate dehydrogenase E1 component subunit alpha: BCKDHA; 2-oxoisovalerate dehydrogenase E1 component subunit beta: BCKDHB.
Links Thiamin diphosphate + (S)-3-Methyl-2-oxopentanoic acid and 2-Methyl-1-hydroxybutyl-ThPP. (S)-3-Methyl-2-oxopentanoic acid + Thiamin diphosphate <=> 2-Methyl-1-hydroxybutyl-ThPP + CO2 (R07603, EC 1.2.4.4). Catalysed by 2-oxoisovalerate dehydrogenase E1 component subunit alpha: BCKDHA; 2-oxoisovalerate dehydrogenase E1 component subunit beta: BCKDHB.
Links 2-Methyl-1-hydroxybutyl-ThPP + Enzyme N6-(lipoyl)lysine and Thiamin diphosphate + [Dihydrolipoyllysine-residue (2-methylpropanoyl)transferase] S-(2-methylbutanoyl)dihydrolipoyllysine. 2-Methyl-1-hydroxybutyl-ThPP + Enzyme N6-(lipoyl)lysine <=> [Dihydrolipoyllysine-residue (2-methylpropanoyl)transferase] S-(2-methylbutanoyl)dihydrolipoyllysine + Thiamin diphosphate (R07604, EC 1.2.4.4). Catalysed by 2-oxoisovalerate dehydrogenase E1 component subunit alpha: BCKDHA; 2-oxoisovalerate dehydrogenase E1 component subunit beta: BCKDHB.
Thiamin diphosphate + 2-Oxoadipate => 4-Carboxy-1-hydroxybutyryl-ThPP. 2-Oxoadipate + Thiamin diphosphate <=> 4-Carboxy-1-hydroxybutyryl-ThPP + CO2 (R13166, EC 1.2.4.-). Catalysed by 2-oxoadipate dehydrogenase E1 component: DHTKD1 (139588562).
4-Carboxy-1-hydroxybutyryl-ThPP + Enzyme N6-(lipoyl)lysine <=> [Dihydrolipoyllysine-residue succinyltransferase] S-glutaryldihydrolipoyllysine + Thiamin diphosphate (R13167, EC 1.2.4.-). Catalysed by 2-oxoadipate dehydrogenase E1 component: DHTKD1.
[Dihydrolipoyllysine-residue succinyltransferase] S-glutaryldihydrolipoyllysine => Enzyme N6-(dihydrolipoyl)lysine + Glutaryl-CoA. Glutaryl-CoA + Enzyme N6-(dihydrolipoyl)lysine <=> CoA + [Dihydrolipoyllysine-residue succinyltransferase] S-glutaryldihydrolipoyllysine (R02571, EC 2.3.1.61). Catalysed by 2-oxoglutarate dehydrogenase E2 component (dihydrolipoamide succinyltransferase): DLST (139589921).
[Dihydrolipoyllysine-residue succinyltransferase] S-succinyldihydrolipoyllysine => Succinyl-CoA + Enzyme N6-(dihydrolipoyl)lysine. Succinyl-CoA + Enzyme N6-(dihydrolipoyl)lysine <=> CoA + [Dihydrolipoyllysine-residue succinyltransferase] S-succinyldihydrolipoyllysine (R02570, EC 2.3.1.61). Catalysed by 2-oxoglutarate dehydrogenase E2 component (dihydrolipoamide succinyltransferase): DLST.
Lipoyl-AMP => Enzyme N6-(lipoyl)lysine. Lipoyl-AMP + Lipoyl-carrier protein E2 <=> Enzyme N6-(lipoyl)lysine + AMP (R12450). Catalysed by lipoyltransferase 1: LIPT1.

Modules complete in this genome:
Glycine cleavage system (M00621)
Pyruvate oxidation, pyruvate => acetyl-CoA (M00307)
Lipoic acid biosynthesis, eukaryotes, octanoyl-ACP => dihydrolipoyl-H (M00882)
Lipoic acid biosynthesis, animals and bacteria, octanoyl-ACP => dihydrolipoyl-H => dihydrolipoyl-E2 (M00883)
